Pathway: Glycine, serine and threonine metabolism - Osmia bicornis bicornis (red mason bee)
KEGG pathway obb00260
Organism: Osmia bicornis bicornis (red mason bee) (Eukaryotes > Animals > Insects > Hymenoptera)
Projected from a reference pathway through KEGG orthologs, so not all of it need apply to this organism.
Class: Metabolism > Amino acid metabolism

Serine is derived from 3-phospho-D-glycerate, an intermediate of glycolysis, and glycine is derived from serine. Threonine is an essential amino acid, which animals cannot synthesize. In bacteria and plants, threonine is derived from aspartate.

Serine biosynthesis, glycerate-3P => serine (module M00020, complete in this genome)
1) 3-Phospho-D-glycerate <=> 3-Phosphonooxypyruvate. 3-Phospho-D-glycerate + NAD+ <=> 3-Phosphonooxypyruvate + NADH + H+ (R01513, EC 1.1.1.95). Catalysed by D-3-phosphoglycerate dehydrogenase / 2-oxoglutarate reductase: 114879149.
2) 3-Phosphonooxypyruvate <=> O-Phospho-L-serine. O-Phospho-L-serine + 2-Oxoglutarate <=> 3-Phosphonooxypyruvate + L-Glutamate (R04173, EC 2.6.1.52). Catalysed by phosphoserine aminotransferase: 114872010, 114872013.
3) O-Phospho-L-serine => L-Serine. O-Phospho-L-serine + H2O <=> L-Serine + Orthophosphate (R00582, EC 3.1.3.3). Catalysed by phosphoserine phosphatase: aay (114882715).

Glycine cleavage system (module M00621, complete in this genome)
1) Glycine + Lipoylprotein <=> [Protein]-S8-aminomethyldihydrolipoyllysine + CO2 (R03425, EC 1.4.4.2). Catalysed by glycine cleavage system P protein (glycine dehydrogenase): 114879142.
2) [Protein]-S8-aminomethyldihydrolipoyllysine + Tetrahydrofolate <=> Dihydrolipoylprotein + 5,10-Methylenetetrahydrofolate + Ammonia (R04125, EC 2.1.2.10). Catalysed by glycine cleavage system T protein (aminomethyltransferase): 114880011.
3) Dihydrolipoylprotein => Lipoylprotein. Dihydrolipoylprotein + NAD+ <=> Lipoylprotein + NADH + H+ (R03815, EC 1.8.1.4). Catalysed by dihydrolipoyl dehydrogenase: 114879695.
4) From the substrate of step 2: Glycine + Tetrahydrofolate => Ammonia + 5,10-Methylenetetrahydrofolate. Glycine + Tetrahydrofolate + NAD+ <=> 5,10-Methylenetetrahydrofolate + Ammonia + CO2 + NADH + H+ (R01221, EC 1.4.1.27). Catalysed by glycine cleavage system P protein (glycine dehydrogenase): 114879142; dihydrolipoyl dehydrogenase: 114879695; glycine cleavage system T protein (aminomethyltransferase): 114880011; glycine cleavage system H protein: ppl (114878653).

Cysteine biosynthesis, homocysteine + serine => cysteine (module M00338, complete in this genome)
1) L-Serine + L-Homocysteine => L-Cystathionine. L-Serine + L-Homocysteine <=> L-Cystathionine + H2O (R01290, EC 4.2.1.22). Catalysed by cystathionine beta-synthase: Cbs (114877262).
2) L-Cystathionine <=> L-Cysteine. L-Cystathionine + H2O <=> L-Cysteine + Ammonia + 2-Oxobutanoate (R01001, EC 4.4.1.1). Catalysed by cystathionine gamma-lyase: Cth (114875504).

Further reactions
- Glycine <=> L-Serine. 5,10-Methylenetetrahydrofolate + Glycine + H2O <=> Tetrahydrofolate + L-Serine (R00945, EC 2.1.2.1). Catalysed by glycine hydroxymethyltransferase: Shmt (114882150).
- L-Serine => Pyruvate. L-Serine <=> Pyruvate + Ammonia (R00220, EC 4.3.1.19). Catalysed by threonine dehydratase: Srr (114877822).
- Sarcosine => Glycine. Sarcosine + Tetrahydrofolate + Electron-transferring flavoprotein <=> Glycine + 5,10-Methylenetetrahydrofolate + Reduced electron-transferring flavoprotein (R00611, EC 1.5.8.3). Catalysed by sarcosine dehydrogenase: 114879267.
- Betaine aldehyde => Betaine. Betaine aldehyde + NAD+ + H2O <=> Betaine + NADH + 2 H+ (R02565, EC 1.2.1.8). Catalysed by aldehyde dehydrogenase family 7 member A1: Aldh7A1 (114876201).
- Betaine aldehyde => Betaine. Betaine aldehyde + NADP+ + H2O <=> Betaine + NADPH + 2 H+ (R02566, EC 1.2.1.8). Catalysed by aldehyde dehydrogenase family 7 member A1: Aldh7A1.
- L-Threonine <=> Glycine. L-Threonine <=> Glycine + Acetaldehyde (R00751, EC 4.1.2.48). Catalysed by threonine aldolase: 114876932.
- Glycine <=> Sarcosine. S-Adenosyl-L-methionine + Glycine <=> S-Adenosyl-L-homocysteine + Sarcosine (R00367, EC 2.1.1.20). Catalysed by glycine N-methyltransferase: Gnmt (114880987).
- Glycine <=> L-2-Amino-3-oxobutanoic acid. Acetyl-CoA + Glycine <=> CoA + L-2-Amino-3-oxobutanoic acid (R00371, EC 2.3.1.29). Catalysed by glycine C-acetyltransferase: Gcat (114875285).
- Aminoacetone => Methylglyoxal. Aminoacetone + H2O + Oxygen <=> Methylglyoxal + Ammonia + Hydrogen peroxide (R02529, EC 1.4.3.4). Catalysed by monoamine oxidase: 114879404.
- Glycine <=> Glyoxylate. Glycine + 2-Oxoglutarate <=> Glyoxylate + L-Glutamate (R00372, EC 2.6.1.44). Catalysed by alanine-glyoxylate transaminase / (R)-3-amino-2-methylpropionate-pyruvate transaminase: 114879990; alanine-glyoxylate transaminase / serine-glyoxylate transaminase / serine-pyruvate transaminase: Agxt (114871159).
- Glycine => 5-Aminolevulinate. Succinyl-CoA + Glycine <=> 5-Aminolevulinate + CoA + CO2 (R00830, EC 2.3.1.37). Catalysed by 5-aminolevulinate synthase: Alas (114879798).
- Glycine <=> L-Allothreonine. L-Allothreonine <=> Glycine + Acetaldehyde (R06171, EC 4.1.2.48). Catalysed by threonine aldolase: 114876932.
- L-Threonine => 2-Oxobutanoate. L-Threonine <=> 2-Oxobutanoate + Ammonia (R00996, EC 4.3.1.19). Catalysed by threonine dehydratase: Srr.
- L-Threonine => L-2-Amino-3-oxobutanoic acid. L-Threonine + NAD+ <=> L-2-Amino-3-oxobutanoic acid + NADH + H+ (R01465, EC 1.1.1.103). Catalysed by threonine 3-dehydrogenase: Tdh (114876819).
- L-Serine <=> Hydroxypyruvate. L-Serine + Pyruvate <=> Hydroxypyruvate + L-Alanine (R00585, EC 2.6.1.51). Catalysed by alanine-glyoxylate transaminase / serine-glyoxylate transaminase / serine-pyruvate transaminase: Agxt.
- L-Serine <=> Glycine. L-Serine + Glyoxylate <=> Hydroxypyruvate + Glycine (R00588, EC 2.6.1.45). Catalysed by alanine-glyoxylate transaminase / serine-glyoxylate transaminase / serine-pyruvate transaminase: Agxt.
- L-Serine => L-Cysteine. L-Serine + Hydrogen sulfide <=> L-Cysteine + H2O (R00891, EC 4.2.1.22). Catalysed by cystathionine beta-synthase: Cbs.
- D-Glycerate <=> Hydroxypyruvate. D-Glycerate + NAD+ <=> Hydroxypyruvate + NADH + H+ (R01388, EC 1.1.1.81). Catalysed by glyoxylate/hydroxypyruvate reductase: 114875923, 114879102.
- D-Glycerate <=> Hydroxypyruvate. D-Glycerate + NADP+ <=> Hydroxypyruvate + NADPH + H+ (R01392, EC 1.1.1.79, 1.1.1.81). Catalysed by glyoxylate/hydroxypyruvate reductase: 114875923, 114879102.
- D-Glycerate => 2-Phospho-D-glycerate. D-Glycerate + ATP <=> 2-Phospho-D-glycerate + ADP (R08572, EC 2.7.1.165). Catalysed by glycerate 2-kinase: 114872334, 114876094.
- 2-Phospho-D-glycerate <=> 3-Phospho-D-glycerate (R01518, EC 5.4.2.11). Catalysed by 2,3-bisphosphoglycerate-dependent phosphoglycerate mutase: Pglym78 (114873131).

Modules complete in this genome
- Serine biosynthesis, glycerate-3P => serine (M00020)
- Cysteine biosynthesis, homocysteine + serine => cysteine (M00338)
- Glycine cleavage system (M00621)
